# Photosynthesis > CAM/C4 photosynthesis > phosphoenolpyruvate (PEP) carboxylase activity

Organism: Ostreococcus lucimarinus
Source: MapMan bin assignment (Mercator4 X4, Ensembl Plants 39)

Photosynthesis > CAM/C4 photosynthesis > phosphoenolpyruvate (PEP) carboxylase activity > PEP carboxylase (1):
OSTLU_51006

Identifier: 1.4.1
Parent bin: Photosynthesis > CAM/C4 photosynthesis
Child terms with annotated genes: Photosynthesis > CAM/C4 photosynthesis > phosphoenolpyruvate (PEP) carboxylase activity > PEP carboxylase (1)
